A KEGG organism pathway
Organism: Janibacter alittae (Prokaryotes > Bacteria > Actinomycetota > Janibacter)
Genes are placed on KEGG's reference pathway by orthology. The organism may not use every step.
Only part of this genome's gene assignments is listed here.

[Reactions]
* Glycerol => sn-Glycerol 3-phosphate. ATP + Glycerol <=> ADP + sn-Glycerol 3-phosphate (R00847, EC 2.7.1.30). Catalysed by glycerol kinase: glpK (V1351_10140).
* D-Glycerate => 2-Phospho-D-glycerate. D-Glycerate + ATP <=> 2-Phospho-D-glycerate + ADP (R08572, EC 2.7.1.165). Catalysed by glycerate 2-kinase: V1351_06230, V1351_06700.

This pathway is Glycerolipid metabolism - Janibacter alittae.
KEGG pathway jai00561
Class: Metabolism > Lipid metabolism
